EMBL GEMs Treponema primitia ZAS 2: Pyrimidine metabolism
Organism: Treponema primitia ZAS 2
5 reactions and 6 genes.
The model file names no subsystems; reactions are grouped by the subsystem or pathway that their identifiers have in BiGG, VMH, KEGG or MetaCyc, so a group may be only a fragment of its pathway.

1. DCMP deaminase, EC 3.5.4.12
   DCMP + H+ + H2O ⇌ DUMP + Ammonium  (cytosol)
   Genes: WP_015707732.1

2. Thymidylate synthase (FAD dependent), EC 2.1.1.148
   DUMP + H+ + 5,10-Methylenetetrahydrofolate + NADPH → DTMP + NADP+ + 5,6,7,8-Tetrahydrofolate  (cytosol)
   Genes: WP_015706490.1

3. Nucleoside-triphosphatase (UTP), EC 3.6.1.5
   H2O + UTP → H+ + Phosphate + UDP  (cytosol)
   Genes: WP_015708075.1 or WP_015708110.1

4. Pyrimidine-nucleoside phosphorylase (cytosine), EC 2.4.2.2
   Cytosine + Alpha-D-Ribose 1-phosphate → Cytidine + Phosphate  (cytosol)
   Genes: WP_015709058.1

5. Uridine kinase (ITP:Uridine), EC 2.7.1.48
   ITP + Uridine → H+ + IDP + UMP  (cytosol)
   Genes: WP_015706803.1

Genes: WP_015707732.1, WP_015708075.1, WP_015708110.1, WP_015709058.1, WP_015706490.1, WP_015706803.1